Ubiquinone biosynthesis in Hippocampus comes

Class: Cofactor biosynthesis. Proteins placed by automatic annotation (unreviewed entries).

Member: 2-methoxy-6-polyprenyl-1,4-benzoquinol methylase (EC 2.1.1.201). Genes: COQ5 (A0A3Q2Y3A5)
  a 2-methoxy-6-(all-trans-polyprenyl)benzene-1,4-diol + S-adenosyl-L-methionine = a 5-methoxy-2-methyl-3-(all-trans-polyprenyl)benzene-1,4-diol + S-adenosyl-L-homocysteine + H(+) [RHEA:28286]
Member: 3-demethylubiquinol 3-O-methyltransferase (EC 2.1.1.64); polyprenyldihydroxybenzoate methyltransferase (EC 2.1.1.114). Genes: COQ3 (A0A3Q2Y286)
  a 3-demethylubiquinol + S-adenosyl-L-methionine = a ubiquinol + S-adenosyl-L-homocysteine + H(+) [RHEA:44380]
  a 3-demethylubiquinone + S-adenosyl-L-methionine = a ubiquinone + S-adenosyl-L-homocysteine [RHEA:81215]
  a 3,4-dihydroxy-5-(all-trans-polyprenyl)benzoate + S-adenosyl-L-methionine = a 4-hydroxy-3-methoxy-5-(all-trans-polyprenyl)benzoate + S-adenosyl-L-homocysteine + H(+) [RHEA:44452]
Member: 4-hydroxybenzoate polyprenyltransferase (EC 2.5.1.39). Genes: COQ2 (A0A3Q2XNE8)
  an all-trans-polyprenyl diphosphate + 4-hydroxybenzoate = a 4-hydroxy-3-(all-trans-polyprenyl)benzoate + diphosphate [RHEA:44504]
  all-trans-decaprenyl diphosphate + 4-hydroxybenzoate = 4-hydroxy-3-(all-trans-decaprenyl)benzoate + diphosphate [RHEA:44564]
  all-trans-nonaprenyl diphosphate + 4-hydroxybenzoate = 4-hydroxy-3-(all-trans-nonaprenyl)benzoate + diphosphate [RHEA:17709]
Member: 4-hydroxybenzoate polyprenyltransferase (EC 2.5.1.39). Genes: ENSHCOG00000017863.1 (A0A3Q2Z4X0)
  all-trans-decaprenyl diphosphate + 4-hydroxybenzoate = 4-hydroxy-3-(all-trans-decaprenyl)benzoate + diphosphate [RHEA:44564]
  menadiol + (2E,6E,10E)-geranylgeranyl diphosphate = menaquinol-4 + diphosphate [RHEA:74083]
Member: 3-demethoxyubiquinol 3-hydroxylase (EC 1.14.99.60). Genes: COQ7 (A0A3Q2Y774)
  a 5-methoxy-2-methyl-3-(all-trans-polyprenyl)benzene-1,4-diol + AH2 + O2 = a 3-demethylubiquinol + A + H2O [RHEA:50908]
Member: 4-hydroxy-3-methoxy-5-polyprenylbenzoate decarboxylase (EC 4.1.1.130). Genes: COQ4 (A0A3Q2XR20)
  a 4-hydroxy-3-methoxy-5-(all-trans-polyprenyl)benzoate + H(+) = a 2-methoxy-6-(all-trans-polyprenyl)phenol + CO2 [RHEA:81179]
Member: 2-methoxy-6-polyprenylphenol 4-hydroxylase (EC 1.14.15.46); 4-hydroxy-3-polyprenylbenzoate 5-hydroxylase (EC 1.14.15.45). Genes: COQ6 (A0A3Q2YK71)
  a 2-methoxy-6-(all-trans-polyprenyl)phenol + 2 reduced [2Fe-2S]-[ferredoxin] + O2 + 2 H(+) = a 2-methoxy-6-(all-trans-polyprenyl)benzene-1,4-diol + 2 oxidized [2Fe-2S]-[ferredoxin] + H2O [RHEA:81183]
  a 4-hydroxy-3-(all-trans-polyprenyl)benzoate + 2 reduced [2Fe-2S]-[ferredoxin] + O2 + 2 H(+) = a 3,4-dihydroxy-5-(all-trans-polyprenyl)benzoate + 2 oxidized [2Fe-2S]-[ferredoxin] + H2O [RHEA:81195]
Other members. Genes: COQ8A (A0A3Q2YCJ1), ENSHCOG00000000212.1 (A0A3Q2Z408)
